Synthesis and degradation of ketone bodies in Burkholderia phenoliruptrix BR3459a
Subsystem of Path2Models BMID000000142767, a genome-scale metabolic model of Burkholderia phenoliruptrix BR3459a. It holds 4 reactions and 14 genes.
The model assigns no subsystems; reactions are grouped by the KEGG pathway of their KEGG reaction, so a group may be only a fragment of its pathway. Arrows are two-way because the pipeline did not curate directions.

1. (R)-3-Hydroxybutanoate:NAD+ oxidoreductase (MNXR943_i), EC 1.1.1.30
   (R)-3-hydroxybutanoate + NAD(+) <-> H(+) + NADH(2-) + acetoacetate  (intracellular)
   Genes: BUPH_01663
   KEGG R01361

2. (S)-3-hydroxy-3-methylglutaryl-CoA acetoacetate-lyase (acetyl-CoA-forming) (MNXR2984_i), EC 4.1.3.4
   acetoacetate + acetyl-CoA(4-) <-> (3S)-3-hydroxy-3-methylglutaryl-CoA(5-)  (intracellular)
   Genes: BUPH_01362 or BUPH_04076 or BUPH_04396 or BUPH_04807 or BUPH_05592
   KEGG R01360

3. succinyl-CoA:acetoacetate CoA-transferase (MNXR3946_i), EC 2.8.3.5
   acetoacetate + succinyl-CoA(5-) <-> acetoacetyl-CoA(4-) + succinate(2-)  (intracellular)
   Genes: BUPH_02994 or BUPH_02996
   KEGG R00410

4. Acetyl-CoA:acetyl-CoA C-acetyltransferase (MNXR341_i), EC 2.3.1.16, 2.3.1.9
   CoA + acetoacetyl-CoA(4-) <-> 2 acetyl-CoA(4-)  (intracellular)
   Genes: BUPH_01938 or BUPH_02202 or BUPH_02258 or BUPH_02263 or BUPH_02481 or BUPH_04089
   KEGG R00238